Pathway: Two-component system - Georgenia wutianyii
KEGG pathway gez02020
Organism: Georgenia wutianyii (Prokaryotes > Bacteria > Actinomycetota > Georgenia)
Projected from a reference pathway through KEGG orthologs, so not all of it need apply to this organism.
Only part of this genome's gene assignments is listed here.
Class: Environmental Information Processing > Signal transduction

[Interactions and regulation (reference wiring, genes placed by orthology)]
- Orthophosphate is linked to FE251_10430 [phoR] (relation type not given).
- Orthophosphate is linked to FE251_01115 [senX3] (relation type not given).
- CO is linked to FE251_10875 [devS] (relation type not given).
- Nitric oxide is linked to FE251_10875 [devS] (relation type not given).
- The complex of FE251_01455 [cheA] + FE251_01470 [mcp]/FE251_01475 [mcp] + FE251_01460 [cheW] activates cheB by phosphorylation.
- cheB inhibits FE251_01470 [mcp]/FE251_01475 [mcp] by demethylation.
- FE251_01485 [cheR] activates FE251_01470 [mcp]/FE251_01475 [mcp] by methylation.

[Genes]
- FE251_04370: NAD-dependent malic enzyme [K00027; EC 1.1.1.38]
- FE251_01600: nitrate reductase subunit alpha [K00370; EC 1.7.5.1, 1.7.99.-]
- narI (FE251_01615): respiratory nitrate reductase subunit gamma [K00374; EC 1.7.5.1, 1.7.99.-]
- FE251_10855: cytochrome ubiquinol oxidase subunit I [K00425; EC 7.1.1.7]
- cydB (FE251_10860): cytochrome d ubiquinol oxidase subunit II [K00426; EC 7.1.1.7]
- FE251_01485: protein-glutamate O-methyltransferase CheR [K00575; EC 2.1.1.80]
- FE251_14320: acetyl-CoA C-acetyltransferase [K00626; EC 2.3.1.9]
- FE251_04820: HD domain-containing protein [K00990; EC 2.7.7.59]
- FE251_11985: alkaline phosphatase [K01077; EC 3.1.3.1]
- kdpA (FE251_06495): potassium-transporting ATPase potassium-binding subunit [K01546]
- kdpB (FE251_06490): potassium-transporting ATPase subunit KdpB [K01547; EC 7.2.2.6]
- kdpC (FE251_06485): potassium-transporting ATPase KdpC subunit [K01548]
- FE251_11210: CoA ester lyase [K01644; EC 4.1.3.34]
- FE251_03035: UDP-N-acetylglucosamine 2-epimerase (non-hydrolyzing) [K01791; EC 5.1.3.14]
- glnA (FE251_09010): type I glutamate--ammonia ligase [K01915; EC 6.3.1.2]
- glnA (FE251_09035): type I glutamate--ammonia ligase [K01915; EC 6.3.1.2]
- pstS (FE251_01125): phosphate ABC transporter substrate-binding protein PstS [K02040]
- pstS (FE251_14110): phosphate ABC transporter substrate-binding protein PstS [K02040]
- FE251_10500: cytochrome oxidase assembly protein [K02259; EC 1.17.99.9]
- FE251_01000: TadA family conjugal transfer-associated ATPase [K02283; EC 7.4.2.8]
- FE251_11945: CpaF family protein [K02283; EC 7.4.2.8]
- dnaA (FE251_00005): chromosomal replication initiator protein [K02313]
- FE251_01390: motility protein A [K02556]
- FE251_01470: methyl-accepting chemotaxis protein [K03406]
- FE251_01475: methyl-accepting chemotaxis protein [K03406]
- FE251_01455: chemotaxis protein CheA [K03407; EC 2.7.13.3]
- FE251_01460: chemotaxis protein CheW [K03408]
- cheB (FE251_01480): chemotaxis-specific protein-glutamate methyltransferase CheB [K03412; EC 3.1.1.61, 3.5.1.44]
- csrA (FE251_01450): carbon storage regulator [K03563]
- FE251_03135: hypothetical protein [K07260; EC 3.4.17.14]
- FE251_09200: peptidase M15 [K07260; EC 3.4.17.14]
- FE251_09750: peptidase M15 [K07260; EC 3.4.17.14]
- FE251_10430: PAS domain-containing sensor histidine kinase [K07636; EC 2.7.13.3]
- FE251_03270: HAMP domain-containing protein [K07654; EC 2.7.13.3]
- FE251_10875: GAF domain-containing protein [K07682; EC 2.7.13.3]
- FE251_01115: two-component sensor histidine kinase [K07768; EC 2.7.13.3]
- FE251_11050: sensor histidine kinase [K07778; EC 2.7.13.3]
- FE251_11380: ABC transporter permease [K09813]
- FE251_11375: ABC transporter ATP-binding protein [K09814; EC 7.6.2.-]
- FE251_06255: GAF domain-containing protein [K11354; EC 2.7.13.3]
- FE251_02340: TRAP transporter substrate-binding protein [K11688]
- FE251_07360: TRAP transporter substrate-binding protein [K11688]
- FE251_10145: TRAP transporter substrate-binding protein [K11688]
- FE251_02345: TRAP transporter small permease subunit [K11689]
- FE251_07365: TRAP transporter small permease [K11689]
- FE251_10150: TRAP transporter small permease [K11689]
- FE251_07370: TRAP transporter large permease [K11690]
- FE251_11535: low molecular weight phosphatase family protein [K25307; EC 3.1.3.48]
- FE251_14995: low molecular weight phosphotyrosine protein phosphatase [K25307; EC 3.1.3.48]
